A KEGG organism pathway
Organism: Staphylococcus schweitzeri (Prokaryotes > Bacteria > Bacilli > Staphylococcus)
The steps and any description are KEGG's general ones. This genome's genes are matched to them by orthology.

[Reactions]
  Ascorbate => L-Ascorbate 6-phosphate. Protein N(pi)-phospho-L-histidine + Ascorbate <=> Protein histidine + L-Ascorbate 6-phosphate (R07671, EC 2.7.1.194). Catalysed by ascorbate PTS system EIIA or EIIAB component: cmtB (NCTC13712_00278); ascorbate PTS system EIIB component: NCTC13712_00277; ascorbate PTS system EIIC component: ulaA (NCTC13712_00276).
  D-Glucuronolactone <=> D-Glucarate. D-Glucuronolactone + NAD+ + 2 H2O <=> D-Glucarate + NADH + H+ (R02957, EC 1.2.1.3). Catalysed by aldehyde dehydrogenase (NAD+): aldA (NCTC13712_00122), NCTC13712_02063.
  2,5-Dioxopentanoate <=> 2-Oxoglutarate. 2,5-Dioxopentanoate + NADP+ + H2O <=> 2-Oxoglutarate + NADPH + H+ (R00264, EC 1.2.1.3). Catalysed by aldehyde dehydrogenase (NAD+): aldA, NCTC13712_02063.

This pathway is Ascorbate and aldarate metabolism - Staphylococcus schweitzeri.
KEGG pathway ssh00053
Class: Metabolism > Carbohydrate metabolism
